Organism: Muricaecibacterium torontonense. Proteins placed by automatic annotation (unreviewed entries).

Sub-pathway: prephenate from chorismate
Step 1 of 1: chorismate mutase (EC 5.4.99.5); prephenate dehydratase (EC 4.2.1.51). Genes: E5334_05075 (A0A4S2F4A6)
  chorismate = prephenate [RHEA:13897]
  prephenate + H(+) = 3-phenylpyruvate + CO2 + H2O [RHEA:21648]

Pathway: prephenate biosynthesis (metabolic intermediate biosynthesis) in Muricaecibacterium torontonense.
